Cell cycle - Caulobacter - Tabrizicola piscis
KEGG pathway taw04112
Organism: Tabrizicola piscis (Prokaryotes > Bacteria > Alphaproteobacteria > Tabrizicola)
Genes are placed on KEGG's reference pathway by orthology. The organism may not use every step.
Class: Cellular Processes > Cell growth and death

## Interactions and regulation (reference wiring, genes placed by orthology)
  Key: -> activation, -| inhibition, => induced expression, =| repressed expression, --- binding, -+- dissociation, ..> indirect effect, -/- lost interaction, ... state change.
  dnaA => EI545_01410 [dnaB]
  EI545_00255 [cckA] -> EI545_03090 [chpT] (phosphorylation)
  EI545_03090 [chpT] -> EI545_01155 [ctrA] (phosphorylation)
  EI545_01155 [ctrA] => EI545_16895 [ftsQ]; ftsZ; ftsA; EI545_16855 [ftsW]; EI545_16860 [murG]; EI545_11935 [ccrM]; EI545_15720 [flp]/EI545_15725 [flp]; EI545_16255 [pleD]
  EI545_19760 [lon] -| EI545_11935 [ccrM]
  the complex of EI545_00735 [clpP] + clpX -| EI545_01155 [ctrA]

## Genes
  EI545_19760: endopeptidase La [K01338; EC 3.4.21.53]
  EI545_00735: ATP-dependent Clp protease proteolytic subunit [K01358; EC 3.4.21.92]
  dnaA (EI545_11860): chromosomal replication initiator protein DnaA [K02313]
  EI545_01410: replicative DNA helicase [K02314; EC 5.6.2.3]
  EI545_16255: diguanylate cyclase [K02488; EC 2.7.7.65]
  EI545_16860: UDP-N-acetylglucosamine--N-acetylmuramyl-(pentapeptide) pyrophosphoryl-undecaprenol N-acetylglucosamine transferase [K02563; EC 2.4.1.227]
  EI545_15720: hypothetical protein [K02651]
  EI545_15725: hypothetical protein [K02651]
  ftsZ (EI545_16905): cell division protein FtsZ [K03531]
  clpX (EI545_00730): ATP-dependent Clp protease ATP-binding subunit ClpX [K03544]
  EI545_16855: cell division protein FtsW [K03588; EC 2.4.99.28]
  EI545_16895: cell division protein FtsQ [K03589]
  ftsA (EI545_16900): cell division protein FtsA [K03590]
  rseP (EI545_01200): RIP metalloprotease RseP [K11749; EC 3.4.24.-]
  EI545_11935: site-specific DNA-methyltransferase [K13581; EC 2.1.1.72]
  EI545_01155: DNA-binding response regulator [K13584]
  EI545_00255: response regulator [K13587; EC 2.7.13.3]
  EI545_03090: histidine phosphotransferase [K13588]
